CTP biosynthesis via salvage pathway in Chryseobacterium geocarposphaerae

Class: Pyrimidine metabolism. Proteins placed by automatic annotation (unreviewed entries).

Sub-pathway: CTP from cytidine
Step 1 of 3: uridine/cytidine kinase (EC 2.7.1.48). Genes: CLV73_1042 (A0A2M9C8B3)
  cytidine + ATP = CMP + ADP + H(+) [RHEA:24674]
  uridine + ATP = UMP + ADP + H(+) [RHEA:16825]
